EMBL GEMs Desulfotomaculum ruminis DSM 2154: Transport
Organism: Desulfotomaculum ruminis DSM 2154
60 reactions and 76 genes.
The model file names no subsystems; reactions are grouped by the subsystem or pathway that their identifiers have in BiGG, VMH, KEGG or MetaCyc, so a group may be only a fragment of its pathway.

1. 2 Phosphoglycolate transport inout via proton symport (2PGLYCt6)
   H+ [extracellular space] + 2-Phosphoglycolate [extracellular space] <=> 2-Phosphoglycolate [cytosol] + H+ [cytosol]

2. 4 aminobenzoate extracellular to cytosol (ABZtex)
   4-Aminobenzoate [extracellular space] <=> 4-Aminobenzoate [cytosol]

3. L-alanine transport via ABC system (ALAabc)
   ATP [cytosol] + H2O [cytosol] + L-Alanine [extracellular space] => ADP [cytosol] + L-Alanine [cytosol] + H+ [cytosol] + Phosphate [cytosol]
   Genes: WP_013842718.1 and WP_013842719.1 and WP_013842720.1 and WP_013842722.1 and WP_041275796.1

4. L-arabinose transport via proton symport (ARBt2r)
   L-Arabinose [extracellular space] + H+ [extracellular space] <=> L-Arabinose [cytosol] + H+ [cytosol]
   Genes: WP_013840171.1

5. R R  butanediol transport (BTDt_RR)
   R R 2 3 Butanediol [cytosol] <=> R R 2 3 Butanediol [extracellular space]

6. Calcium efflux  via ABC system (CA2abc1), EC 3.6.3, 3.6.3.8
   ATP [cytosol] + Calcium [cytosol] + H2O [cytosol] => ADP [cytosol] + H+ [cytosol] + Phosphate [cytosol] + Calcium [extracellular space]
   Genes: WP_013842329.1

7. Cadmium transport out via ABC system (CD2abc1), EC 3.6.3.46
   ATP [cytosol] + Cadmium [cytosol] + H2O [cytosol] => ADP [cytosol] + H+ [cytosol] + Phosphate [cytosol] + Cadmium [extracellular space]
   Genes: WP_013842246.1 or WP_041275386.1

8. Citrate transport in via Ni complex (CITt12)
   Citrate [extracellular space] + H+ [extracellular space] + Nickel [extracellular space] => Citrate [cytosol] + H+ [cytosol] + Nickel [cytosol]

9. Copper export via ATPase (Cut1), EC 3.6.3.4
   ATP [cytosol] + Cu2+ [cytosol] + H2O [cytosol] => ADP [cytosol] + H+ [cytosol] + Phosphate [cytosol] + Cu2+ [extracellular space]
   Genes: WP_013842233.1

10. Dodecanoate transport via proton symport (DDCAt2pp)
   Dodecanoate (n-C12:0) [periplasm] + H+ [periplasm] => Dodecanoate (n-C12:0) [cytosol] + H+ [cytosol]

11. Ethanolamine transport inout via proton symport (ETHAt6)
   Ethanolamine [extracellular space] + H+ [extracellular space] => Ethanolamine [cytosol] + H+ [cytosol]
   Genes: WP_013842406.1

12. Iron (II) transport via ABC system (FE2abc)
   ATP [cytosol] + H2O [cytosol] + Fe2+ [extracellular space] => ADP [cytosol] + Fe2+ [cytosol] + H+ [cytosol] + Phosphate [cytosol]
   Genes: WP_013840939.1 or WP_013840940.1 or WP_041275312.1 or (WP_013840922.1 and WP_013840940.1) or (WP_013840923.1 and WP_041275586.1)

13. Fumarate reversible transport via symport (FUMt2r)
   Fumarate [extracellular space] + H+ [extracellular space] <=> Fumarate [cytosol] + H+ [cytosol]
   Genes: WP_013840162.1

14. D galactose transport in via proton symport (GALt2)
   D-Galactose [extracellular space] + H+ [extracellular space] => D-Galactose [cytosol] + H+ [cytosol]
   Genes: WP_013840171.1

15. Galactitol transport via PEP:Pyr PTS (GALTpts)
   Phosphoenolpyruvate [cytosol] + Galactitol [extracellular space] => Galactitol 1-phosphate [cytosol] + Pyruvate [cytosol]

16. L-glutamine transport via ABC system (GLNabc), EC 3.6.3.21
   ATP [cytosol] + H2O [cytosol] + L-Glutamine [extracellular space] => ADP [cytosol] + L-Glutamine [cytosol] + H+ [cytosol] + Phosphate [cytosol]
   Genes: (WP_013840505.1 and WP_013840507.1 and WP_013841022.1) or (WP_013840506.1 and WP_013843226.1 and WP_013843228.1)

17. L-glutamate transport via ABC system (GLUabc), EC 3.6.3.21
   ATP [cytosol] + H2O [cytosol] + L-Glutamate [extracellular space] => ADP [cytosol] + L-Glutamate [cytosol] + H+ [cytosol] + Phosphate [cytosol]
   Genes: WP_013840506.1 and WP_013843226.1

18. Glycine betaine transport via ABC system (GLYBabc)
   ATP [cytosol] + H2O [cytosol] + Glycine betaine [extracellular space] => ADP [cytosol] + Glycine betaine [cytosol] + H+ [cytosol] + Phosphate [cytosol]
   Genes: (WP_013842847.1 and WP_013843142.1) or (WP_013843142.1 and WP_013843143.1 and WP_013843144.1 and WP_013843145.1)

19. Glycine betaine transport via proton symport, reversible (GLYBt2r)
   Glycine betaine [extracellular space] + H+ [extracellular space] <=> Glycine betaine [cytosol] + H+ [cytosol]

20. Hexadecanoate transport via proton symport (HDCAt2pp)
   H+ [periplasm] + Hexadecanoate (n-C16:0) [periplasm] => H+ [cytosol] + Hexadecanoate (n-C16:0) [cytosol]
   Genes: WP_013843647.1

21. L histidine reversible transport via proton symport (HISt2r)
   H+ [extracellular space] + L-Histidine [extracellular space] <=> H+ [cytosol] + L-Histidine [cytosol]
   Genes: WP_013842624.1

22. Indoleacetaldehyde transport  extracellular (ID3ACALDt)
   Indole 3 acetaldehyde [cytosol] <=> Indole 3 acetaldehyde [extracellular space]

23. L-isoleucine transport via ABC system (ILEabc)
   ATP [cytosol] + H2O [cytosol] + L-Isoleucine [extracellular space] => ADP [cytosol] + H+ [cytosol] + L-Isoleucine [cytosol] + Phosphate [cytosol]
   Genes: WP_013842718.1 and WP_013842719.1 and WP_013842720.1 and WP_013842722.1 and WP_041275796.1

24. L isoleucine reversible transport via proton symport (ILEt2r)
   H+ [extracellular space] + L-Isoleucine [extracellular space] <=> H+ [cytosol] + L-Isoleucine [cytosol]
   Genes: WP_013840138.1 and WP_013840139.1

25. Inositol transport in via proton symport (INSTt2)
   H+ [extracellular space] + Myo-Inositol [extracellular space] <=> H+ [cytosol] + Myo-Inositol [cytosol]
   Genes: WP_013840171.1

26. L-leucine transport via ABC system (LEUabc)
   ATP [cytosol] + H2O [cytosol] + L-Leucine [extracellular space] => ADP [cytosol] + H+ [cytosol] + L-Leucine [cytosol] + Phosphate [cytosol]
   Genes: WP_013842718.1 and WP_013842719.1 and WP_013842720.1 and WP_013842722.1 and WP_041275796.1

27. L leucine reversible transport via proton symport (LEUt2r)
   H+ [extracellular space] + L-Leucine [extracellular space] <=> H+ [cytosol] + L-Leucine [cytosol]
   Genes: WP_013840138.1 and WP_013840139.1

28. L lysine transport out via proton antiport reversible (LYSt3r)
   L-Lysine [cytosol] + H+ [extracellular space] => H+ [cytosol] + L-Lysine [extracellular space]
   Genes: WP_013842709.1

29. Malate HNa lactate antiporter (MALt10)
   L-Lactate [cytosol] + Sodium [cytosol] + 2 H+ [extracellular space] + L-Malate [extracellular space] => 2 H+ [cytosol] + L-Malate [cytosol] + L-Lactate [extracellular space] + Sodium [extracellular space]
   Genes: WP_013843807.1

30. L malate reversible transport via proton symport (MALt2r)
   H+ [extracellular space] + L-Malate [extracellular space] <=> H+ [cytosol] + L-Malate [cytosol]
   Genes: WP_013840162.1

31. Na+/malate symporter (MALt5)
   L-Malate [extracellular space] + Sodium [extracellular space] => L-Malate [periplasm] + Sodium [periplasm]
   Genes: WP_013840162.1

32. Maltose transport via ABC system (MALTabc), EC 3.6.3.19
   ATP [cytosol] + H2O [cytosol] + Maltose [extracellular space] => ADP [cytosol] + H+ [cytosol] + Maltose [cytosol] + Phosphate [cytosol]

33. Magnesium transport in/out via permease (no H+) (MGt5)
   Magnesium [extracellular space] => Magnesium [cytosol]
   Genes: WP_013840568.1 or WP_013841201.1 or WP_013841412.1 or WP_013842193.1

34. Manganese transport via ABC system (MNabc), EC 3.6.3.35
   ATP [cytosol] + H2O [cytosol] + Mn2+ [extracellular space] => ADP [cytosol] + H+ [cytosol] + Mn2+ [cytosol] + Phosphate [cytosol]
   Genes: WP_013842699.1 and WP_013842700.1

35. Molybdate transport via ABC system (MOBDabc), EC 3.6.3.29
   ATP [cytosol] + H2O [cytosol] + Molybdate [extracellular space] => ADP [cytosol] + H+ [cytosol] + Molybdate [cytosol] + Phosphate [cytosol]
   Genes: (WP_013840595.1 and WP_013840598.1 and WP_013840810.1) or (WP_013842052.1 and WP_013842053.1 and WP_013842054.1) or (WP_013840595.1 and WP_013840596.1 and WP_013840598.1 and WP_013840599.1) or (WP_013840595.1 and WP_013840596.1 and WP_013840598.1 and WP_013842054.1)

36. Methanesulfonate transport via ABC system (MSO3abc)
   ATP [cytosol] + H2O [cytosol] + Methanesulfonate [extracellular space] => ADP [cytosol] + H+ [cytosol] + Methanesulfonate [cytosol] + Phosphate [cytosol]
   Genes: WP_013840644.1 and WP_013840902.1 and WP_013840903.1

37. O-antigen unit (O5) translocase (OAO5t3pp)
   H+ [periplasm] + Undecaprenyl diphosphate galactose-rhamnose-mannose-abequose-acetyl [cytosol] => H+ [cytosol] + Undecaprenyl diphosphate galactose-rhamnose-mannose-abequose-acetyl [periplasm]

38. O-antigen unit (O5) translocase (OAO5t3ex)
   Undecaprenyl diphosphate galactose-rhamnose-mannose-abequose-acetyl [periplasm] => Undecaprenyl diphosphate galactose-rhamnose-mannose-abequose-acetyl [extracellular space]

39. PACt2r
   H+ [extracellular space] + Phenylacetic acid [extracellular space] <=> H+ [cytosol] + Phenylacetic acid [cytosol]

40. Phosphate transport via ABC system (PIabc), EC 3.6.3.27
   ATP [cytosol] + H2O [cytosol] + Phosphate [extracellular space] => ADP [cytosol] + H+ [cytosol] + 2 Phosphate [cytosol]
   Genes: WP_013843262.1 or (WP_013841705.1 and WP_013841706.1 and WP_013841707.1 and WP_013843262.1)

41. Phosphate transport in/out via three Na+ symporter (PIt7)
   3 Sodium [extracellular space] + Phosphate [extracellular space] => 3 Sodium [cytosol] + Phosphate [cytosol]
   Genes: WP_013840905.1

42. L-proline transport via ABC system (PROabc)
   ATP [cytosol] + H2O [cytosol] + L-Proline [extracellular space] => ADP [cytosol] + H+ [cytosol] + Phosphate [cytosol] + L-Proline [cytosol]
   Genes: WP_013842847.1 and WP_013843142.1

43. Sulfate transport in via proton symport (SO4t2)
   H+ [extracellular space] + Sulfate [extracellular space] => H+ [cytosol] + Sulfate [cytosol]
   Genes: WP_013841883.1 or WP_013843377.1

44. Sulfur diffusion (St)
   Sulfur [extracellular space] <=> Sulfur [cytosol]
   Genes: none (spontaneous)

45. Sulfate transport via ABC system (SULabc), EC 3.6.3.25
   ATP [cytosol] + H2O [cytosol] + Sulfate [extracellular space] => ADP [cytosol] + H+ [cytosol] + Phosphate [cytosol] + Sulfate [cytosol]
   Genes: (WP_013840595.1 and WP_013840596.1 and WP_013840598.1 and WP_013840599.1) or (WP_013840595.1 and WP_013840596.1 and WP_013840598.1 and WP_013842054.1)

46. Taurine transport via ABC system (TAURabc), EC 3.6.3.36
   ATP [cytosol] + H2O [cytosol] + Taurine [extracellular space] => ADP [cytosol] + H+ [cytosol] + Phosphate [cytosol] + Taurine [cytosol]
   Genes: (WP_013840644.1 and WP_013840902.1 and WP_013840903.1) or (WP_013840646.1 and WP_013840902.1 and WP_013840904.1)

47. L tryptophan reversible transport via proton symport (TRPt2r)
   H+ [extracellular space] + L-Tryptophan [extracellular space] <=> H+ [cytosol] + L-Tryptophan [cytosol]
   Genes: WP_013842811.1

48. Thiosulfate transport via ABC system (TSULabc), EC 3.6.3.25
   ATP [cytosol] + H2O [cytosol] + Thiosulfate [extracellular space] => ADP [cytosol] + H+ [cytosol] + Phosphate [cytosol] + Thiosulfate [cytosol]
   Genes: (WP_013840595.1 and WP_013840596.1 and WP_013840598.1 and WP_013840599.1) or (WP_013840595.1 and WP_013840596.1 and WP_013840598.1 and WP_013842054.1)

49. Tetradecanoate transport via proton symport (TTDCAt2pp)
   H+ [periplasm] + Tetradecanoate (n-C14:0) [periplasm] => H+ [cytosol] + Tetradecanoate (n-C14:0) [cytosol]

50. Uracil transport in via proton symport (URAt2)
   H+ [extracellular space] + Uracil [extracellular space] => H+ [cytosol] + Uracil [cytosol]
   Genes: WP_013842690.1

51. Urate permease (URATEt_1)
   H+ [extracellular space] + Urate [extracellular space] <=> H+ [cytosol] + Urate [cytosol]

52. L-valine transport via ABC system (VALabc)
   ATP [cytosol] + H2O [cytosol] + L-Valine [extracellular space] => ADP [cytosol] + H+ [cytosol] + Phosphate [cytosol] + L-Valine [cytosol]
   Genes: WP_013842718.1 and WP_013842719.1 and WP_013842720.1 and WP_013842722.1 and WP_041275796.1

53. L valine reversible transport via proton symport (VALt2r)
   H+ [extracellular space] + L-Valine [extracellular space] <=> H+ [cytosol] + L-Valine [cytosol]
   Genes: WP_013840138.1 and WP_013840139.1

54. Xanthine transport in via proton symport (XANt2)
   H+ [extracellular space] + Xanthine [extracellular space] => H+ [cytosol] + Xanthine [cytosol]
   Genes: WP_013840405.1

55. D-xylose transport in via proton symport (XYLt2)
   H+ [extracellular space] + D-Xylose [extracellular space] => H+ [cytosol] + D-Xylose [cytosol]
   Genes: WP_013840171.1

56. Zinc transport via ABC system (ZNabc), EC 3.6.3.5
   ATP [cytosol] + H2O [cytosol] + Zinc [extracellular space] => ADP [cytosol] + H+ [cytosol] + Phosphate [cytosol] + Zinc [cytosol]
   Genes: WP_013842699.1 and WP_013842700.1

57. Cobalt transport via ABC system (COabc)
   ATP [cytosol] + H2O [cytosol] + Co2+ [extracellular space] => ADP [cytosol] + Co2+ [cytosol] + H+ [cytosol] + Phosphate [cytosol]
   Genes: (WP_013840401.1 and WP_013840402.1 and WP_041275257.1) or (WP_013843202.1 and WP_013843203.1 and WP_013843204.1)

58. Cobalt (Co+2) transport via diffusion (extracellular to cytoplasm) (COBALTt5)
   Co2+ [cytosol] <=> Co2+ [extracellular space]
   Genes: WP_013841412.1

59. D-ribose transport via ABC system (RIBabc), EC 3.6.3.17
   ATP [cytosol] + H2O [cytosol] + D-Ribose [extracellular space] => ADP [cytosol] + H+ [cytosol] + Phosphate [cytosol] + D-Ribose [cytosol]
   Genes: (WP_013841496.1 and WP_013841497.1 and WP_013841498.1 and WP_049786790.1) or (WP_013841496.1 and WP_013843767.1 and WP_013843768.1 and WP_049786790.1)

60. D ribose transport out via ABC system (RIBabc1)
   ATP [cytosol] + H2O [cytosol] + D-Ribose [cytosol] => ADP [cytosol] + H+ [cytosol] + Phosphate [cytosol] + D-Ribose [extracellular space]
   Genes: WP_013841496.1 and WP_013843767.1 and WP_013843768.1 and WP_049786790.1